Caprolactam degradation - Shewanella algae
KEGG pathway salg00930
Organism: Shewanella algae (Prokaryotes > Bacteria > other Gammaproteobacteria > Shewanella)
Projected from a reference pathway through KEGG orthologs, so not all of it need apply to this organism.
Only part of this genome's gene assignments is listed here.
Class: Metabolism > Xenobiotics biodegradation and metabolism

## Reactions
- 5-Carboxy-2-pentenoyl-CoA => (3S)-3-Hydroxyadipyl-CoA. 5-Carboxy-2-pentenoyl-CoA + H2O <=> (3S)-3-Hydroxyadipyl-CoA (R06942, EC 4.2.1.17). Catalysed by 3-hydroxyacyl-CoA dehydrogenase / enoyl-CoA hydratase / 3-hydroxybutyryl-CoA epimerase / enoyl-CoA isomerase: BS332_07200.
- (3S)-3-Hydroxyadipyl-CoA => 3-Oxoadipyl-CoA. (3S)-3-Hydroxyadipyl-CoA + NAD+ <=> 3-Oxoadipyl-CoA + NADH + H+ (R06941, EC 1.1.1.35). Catalysed by 3-hydroxyacyl-CoA dehydrogenase / enoyl-CoA hydratase / 3-hydroxybutyryl-CoA epimerase / enoyl-CoA isomerase: BS332_07200.
